Pectin degradation in Cellulomonas denverensis

Class: Glycan metabolism. Proteins placed by automatic annotation (unreviewed entries).

Sub-pathway: 2-dehydro-3-deoxy-D-gluconate from pectin
Step 4 of 5: 5-dehydro-4-deoxy-D-glucuronate isomerase (EC 5.3.1.17). Genes: kduI (HGA03_01855, A0A7X6KSN7), kduI (HGA03_02420, A0A7X6KTI9)
  5-dehydro-4-deoxy-D-glucuronate = 3-deoxy-D-glycero-2,5-hexodiulosonate [RHEA:23896]
